A KEGG organism pathway
Organism: Mycobacterium lentiflavum (Prokaryotes > Bacteria > Actinomycetota > Mycobacterium)
Projected from a reference pathway through KEGG orthologs, so not all of it need apply to this organism.

[Genes]
- mfd (MJO58_21785): transcription-repair coupling factor [K03723; EC 5.6.2.4]
- uvrA (MJO58_12255): excinuclease ABC subunit UvrA [K03701]
- uvrB (MJO58_12225): excinuclease ABC subunit UvrB [K03702]
- uvrC (MJO58_11185): excinuclease ABC subunit UvrC [K03703]
- MJO58_06665: ATP-dependent helicase [K03657; EC 5.6.2.4]
- MJO58_06690: ATP-dependent DNA helicase UvrD2 [K03657; EC 5.6.2.4]
- pcrA (MJO58_22825): DNA helicase PcrA [K03657; EC 5.6.2.4]
- polA (MJO58_12155): DNA polymerase I [K02335; EC 2.7.7.7]
- ligA (MJO58_08455): NAD-dependent DNA ligase LigA [K01972; EC 6.5.1.2]
- MJO58_23290: DEAD/DEAH box helicase [K10843; EC 5.6.2.4]

Name of this pathway: Nucleotide excision repair - Mycobacterium lentiflavum
KEGG pathway mlw03420
Class: Genetic Information Processing > Replication and repair
